A KEGG organism pathway
Organism: Candidatus Contubernalis alkaliaceticus (Prokaryotes > Bacteria > other Bacillota > Contubernalis)
Genes are placed on KEGG's reference pathway by orthology. The organism may not use every step.

Reaction sequence 1
1) Pyruvate => (S)-2-Acetolactate. (S)-2-Acetolactate + CO2 <=> 2 Pyruvate (R00226, EC 2.2.1.6). Catalysed by acetolactate synthase I/II/III large subunit: ilvB (HUE98_00055); acetolactate synthase I/III small subunit: ilvN (HUE98_00060).
2) (S)-2-Acetolactate <=> 3-Hydroxy-3-methyl-2-oxobutanoic acid (R05071, EC 1.1.1.86). Catalysed by ketol-acid reductoisomerase: ilvC (HUE98_00065).
3) 3-Hydroxy-3-methyl-2-oxobutanoic acid <=> (R)-2,3-Dihydroxy-3-methylbutanoate. (R)-2,3-Dihydroxy-3-methylbutanoate + NADP+ <=> 3-Hydroxy-3-methyl-2-oxobutanoic acid + NADPH + H+ (R04440, EC 1.1.1.86). Catalysed by ketol-acid reductoisomerase: ilvC.
* Alternative to steps 2-3: (S)-2-Acetolactate => (R)-2,3-Dihydroxy-3-methylbutanoate. (R)-2,3-Dihydroxy-3-methylbutanoate + NADP+ <=> (S)-2-Acetolactate + NADPH + H+ (R04439, EC 1.1.1.86). Catalysed by ketol-acid reductoisomerase: ilvC.
4) (R)-2,3-Dihydroxy-3-methylbutanoate => 3-Methyl-2-oxobutanoic acid. (R)-2,3-Dihydroxy-3-methylbutanoate <=> 3-Methyl-2-oxobutanoic acid + H2O (R04441, EC 4.2.1.9). Catalysed by dihydroxy-acid dehydratase: ilvD (HUE98_00050).
5) 3-Methyl-2-oxobutanoic acid => L-Valine. L-Valine + 2-Oxoglutarate <=> 3-Methyl-2-oxobutanoic acid + L-Glutamate (R01214, EC 2.6.1.42). Catalysed by branched-chain amino acid aminotransferase: ilvE (HUE98_00045).
6) New starting compound: 2-Oxobutanoate => (S)-2-Aceto-2-hydroxybutanoate. Pyruvate + 2-Oxobutanoate <=> (S)-2-Aceto-2-hydroxybutanoate + CO2 (R08648, EC 2.2.1.6). Catalysed by acetolactate synthase I/II/III large subunit: ilvB; acetolactate synthase I/III small subunit: ilvN.
7) (S)-2-Aceto-2-hydroxybutanoate <=> (R)-3-Hydroxy-3-methyl-2-oxopentanoate (R05069, EC 1.1.1.86). Catalysed by ketol-acid reductoisomerase: ilvC.
8) (R)-3-Hydroxy-3-methyl-2-oxopentanoate <=> (R)-2,3-Dihydroxy-3-methylpentanoate. (R)-2,3-Dihydroxy-3-methylpentanoate + NADP+ <=> (R)-3-Hydroxy-3-methyl-2-oxopentanoate + NADPH + H+ (R05068, EC 1.1.1.86). Catalysed by ketol-acid reductoisomerase: ilvC.
9) (R)-2,3-Dihydroxy-3-methylpentanoate => (S)-3-Methyl-2-oxopentanoic acid. (R)-2,3-Dihydroxy-3-methylpentanoate <=> (S)-3-Methyl-2-oxopentanoic acid + H2O (R05070, EC 4.2.1.9). Catalysed by dihydroxy-acid dehydratase: ilvD.
10) (S)-3-Methyl-2-oxopentanoic acid => L-Isoleucine. L-Isoleucine + 2-Oxoglutarate <=> (S)-3-Methyl-2-oxopentanoic acid + L-Glutamate (R02199, EC 2.6.1.42). Catalysed by branched-chain amino acid aminotransferase: ilvE.

Reaction sequence 2
1) 3-Methyl-2-oxobutanoic acid + Acetyl-CoA => alpha-Isopropylmalate. alpha-Isopropylmalate + CoA <=> Acetyl-CoA + 3-Methyl-2-oxobutanoic acid + H2O (R01213, EC 2.3.3.13). Catalysed by 2-isopropylmalate synthase: HUE98_00070, HUE98_02195, HUE98_06680.
2) alpha-Isopropylmalate <=> (2R,3S)-3-Isopropylmalate. alpha-Isopropylmalate <=> 2-Isopropylmaleate + H2O (R03968, EC 4.2.1.33). Catalysed by 3-isopropylmalate/(R)-2-methylmalate dehydratase large subunit: leuC (HUE98_00075); 3-isopropylmalate/(R)-2-methylmalate dehydratase small subunit: leuD (HUE98_00080). Then: (2R,3S)-3-Isopropylmalate <=> 2-Isopropylmaleate + H2O (R04001, EC 4.2.1.33). Catalysed by 3-isopropylmalate/(R)-2-methylmalate dehydratase large subunit: leuC; 3-isopropylmalate/(R)-2-methylmalate dehydratase small subunit: leuD.
3) (2R,3S)-3-Isopropylmalate => 4-Methyl-2-oxopentanoate. (2R,3S)-3-Isopropylmalate + NAD+ <=> (2S)-2-Isopropyl-3-oxosuccinate + NADH + H+ (R04426, EC 1.1.1.85). Catalysed by 3-isopropylmalate dehydrogenase: HUE98_09745. Then: 4-Methyl-2-oxopentanoate + CO2 <=> (2S)-2-Isopropyl-3-oxosuccinate (R01652). Non-enzymatic.

Reaction sequence 3 (genes listed for only part of it)
1) Pyruvate => (R)-2-Methylmalate. Reaction R07399. No gene is listed for this step.
2) (R)-2-Methylmalate => 2-Methylmaleate. (R)-2-Methylmalate <=> 2-Methylmaleate + H2O (R03896, EC 4.2.1.35). Catalysed by 3-isopropylmalate/(R)-2-methylmalate dehydratase large subunit: leuC; 3-isopropylmalate/(R)-2-methylmalate dehydratase small subunit: leuD.
3) 2-Methylmaleate => D-erythro-3-Methylmalate. 2-Methylmaleate + H2O <=> D-erythro-3-Methylmalate (R03898, EC 4.2.1.35). Catalysed by 3-isopropylmalate/(R)-2-methylmalate dehydratase large subunit: leuC; 3-isopropylmalate/(R)-2-methylmalate dehydratase small subunit: leuD.
4) D-erythro-3-Methylmalate => 2-Oxobutanoate. 2-Oxobutanoate + CO2 + NADH + H+ <=> D-erythro-3-Methylmalate + NAD+ (R00994, EC 1.1.1.85). Catalysed by 3-isopropylmalate dehydrogenase: HUE98_09745.

Further reactions
* L-Threonine => 2-Oxobutanoate. L-Threonine <=> 2-Oxobutanoate + Ammonia (R00996, EC 4.3.1.19). Catalysed by threonine dehydratase: HUE98_00515.
* L-Leucine <=> 4-Methyl-2-oxopentanoate. L-Leucine + 2-Oxoglutarate <=> 4-Methyl-2-oxopentanoate + L-Glutamate (R01090, EC 2.6.1.42). Catalysed by branched-chain amino acid aminotransferase: ilvE.

Name of this pathway: Valine, leucine and isoleucine biosynthesis - Candidatus Contubernalis alkaliaceticus
KEGG pathway calk00290
Class: Metabolism > Amino acid metabolism

Modules complete in this genome
* Valine/isoleucine biosynthesis, pyruvate => valine / 2-oxobutanoate => isoleucine (M00019)
* Isoleucine biosynthesis, threonine => 2-oxobutanoate => isoleucine (M00570)
* Leucine biosynthesis, 2-oxoisovalerate => 2-oxoisocaproate (M00432)
